DNA damage response > base excision repair (BER) > apurinic/apyrimidinic (AP) endonuclease activities > AP-endonuclease (ARP)
Lotus japonicus, MapMan bin assignment (MapMan store resource 543)

Identifier: 14.5.10.3
Parent bin: DNA damage response > base excision repair (BER) > apurinic/apyrimidinic (AP) endonuclease activities

Genes assigned to this bin (1):
- lotjagi5g1v0135000
